Pyridoxine 5'-phosphate biosynthesis in Sphingomonas xinjiangensis

Class: Cofactor biosynthesis. Proteins placed by automatic annotation (unreviewed entries).

Sub-pathway: pyridoxine 5'-phosphate from D-erythrose 4-phosphate
Step 4 of 5: 4-hydroxythreonine-4-phosphate dehydrogenase (EC 1.1.1.262). Genes: pdxA (FHT02_000589, A0A840YPH6)
  4-(phosphooxy)-L-threonine + NAD(+) = 3-amino-2-oxopropyl phosphate + CO2 + NADH [RHEA:32275]
Step 5 of 5: pyridoxine 5'-phosphate synthase (EC 2.6.99.2). Genes: pdxJ (FHT02_002659, A0A840YGJ5)
  3-amino-2-oxopropyl phosphate + 1-deoxy-D-xylulose 5-phosphate = pyridoxine 5'-phosphate + phosphate + 2 H2O + H(+) [RHEA:15265]
